Organism: Rathayibacter toxicus. Proteins placed by automatic annotation (unreviewed entries).

Sub-pathway: AMP from ADP
Step 1 of 1: adenylate kinase (EC 2.7.4.3). Genes: adk (VT73_06565, A0A0C5BA33), adk (VT73_03810, A0A0U1PUK9)
  AMP + ATP = 2 ADP [RHEA:12973]

Sub-pathway: AMP from adenine
Step 1 of 1: adenine phosphoribosyltransferase (EC 2.4.2.7). Genes: apt (VT73_04765, A0A0C5BE65)
  AMP + diphosphate = 5-phospho-alpha-D-ribose 1-diphosphate + adenine [RHEA:16609]

Pathway: AMP biosynthesis via salvage pathway (purine metabolism) in Rathayibacter toxicus.
